DUMP biosynthesis in Amycolatopsis coloradensis

Class: Pyrimidine metabolism. Proteins placed by automatic annotation (unreviewed entries).

Sub-pathway: dUMP from dCTP
Step 1 of 1: dCTP deaminase (dUMP-forming) (EC 3.5.4.30). Genes: dcd (BS329_06405, A0A1R0L1C3)
  dCTP + 2 H2O = dUMP + NH4(+) + diphosphate [RHEA:19205]

Sub-pathway: dUMP from dCTP (dUTP route)
Step 2 of 2: dUTP diphosphatase (EC 3.6.1.23). Genes: dut (BS329_24315, A0A1R0KN39)
  dUTP + H2O = dUMP + diphosphate + H(+) [RHEA:10248]
